Styrene degradation - Rhizobium oryzihabitans
KEGG pathway roy00643
Organism: Rhizobium oryzihabitans (Prokaryotes > Bacteria > Alphaproteobacteria > Rhizobium)
Derived from the reference map by orthology, which does not show that the pathway is active here.
Class: Metabolism > Xenobiotics biodegradation and metabolism

Reactions:
Lactoyl-CoA => (S)-Lactate. Lactoyl-CoA + Acetate <=> (S)-Lactate + Acetyl-CoA (R05508, EC 2.8.3.1). Catalysed by propionate CoA-transferase: G3A56_23475.
3-Vinylcatechol => 2-Hydroxy-6-oxoocta-2,4,7-trienoate. 3-Vinylcatechol + Oxygen <=> 2-Hydroxy-6-oxoocta-2,4,7-trienoate (R05404, EC 1.13.11.2). Catalysed by catechol 2,3-dioxygenase: G3A56_06305, G3A56_06810.
